Coenzyme A biosynthesis in Allosphingosinicella humi

Class: Cofactor biosynthesis. Proteins placed by automatic annotation (unreviewed entries).

Sub-pathway: CoA from (R)-pantothenate
Step 1 of 5: pantothenate kinase (EC 2.7.1.33). Genes: coaX (DF286_11365, A0A2U2J4X8)
  (R)-pantothenate + ATP = (R)-4'-phosphopantothenate + ADP + H(+) [RHEA:16373]
Step 3 of 5: phosphopantothenoylcysteine decarboxylase (EC 4.1.1.36); phosphopantothenate--cysteine ligase (CTP) (EC 6.3.2.5). Genes: coaBC (DF286_10995, A0A2U2J4U5)
  N-[(R)-4-phosphopantothenoyl]-L-cysteine + H(+) = (R)-4'-phosphopantetheine + CO2 [RHEA:16793]
  (R)-4'-phosphopantothenate + L-cysteine + CTP = N-[(R)-4-phosphopantothenoyl]-L-cysteine + CMP + diphosphate + H(+) [RHEA:19397]
Step 4 of 5: pantetheine-phosphate adenylyltransferase (EC 2.7.7.3). Genes: coaD (DF286_00895, A0A2U2IZU0)
  (R)-4'-phosphopantetheine + ATP + H(+) = 3'-dephospho-CoA + diphosphate [RHEA:19801]
Step 5 of 5: dephospho-CoA kinase (EC 2.7.1.24). Genes: coaE (DF286_06225, A0A2U2J2D8)
  3'-dephospho-CoA + ATP = ADP + CoA + H(+) [RHEA:18245]
